Carbohydrate-active enzymes of one genome, by CAZy family (locus or protein name [GenBank protein]).
Glycoside Hydrolases (GH) in 183 proteins; GlycosylTransferases (GT) in 88 proteins; Polysaccharide Lyases (PL) in 18 proteins; Carbohydrate Esterases (CE) in 15 proteins; Auxiliary Activitys (AA) in 6 proteins; Carbohydrate-Binding Modules (CBM) in 120 proteins

GH1 (5): BBK82_14330 [ANZ37068.1]; BBK82_23550 [ANZ38591.1]; BBK82_00445 [ANZ34772.1]; BBK82_39230 [ANZ41126.1]; BBK82_28210 [ANZ39359.1]
GH2 (5): BBK82_38060 [ANZ40931.1]; BBK82_30385 [ANZ43144.1]; BBK82_15950 [ANZ42781.1]; BBK82_33575 [ANZ43224.1]; BBK82_31590 [ANZ43174.1]
GH2+CBM42+CBM42 (1): BBK82_44095 [ANZ41886.1]
GH3 (9): BBK82_12790 [ANZ42693.1]; BBK82_46875 [ANZ43617.1]; BBK82_32445 [ANZ40050.1]; BBK82_34210 [ANZ40334.1]; BBK82_31745 [ANZ39938.1]; BBK82_39655 [ANZ43403.1]; BBK82_12045 [ANZ36690.1]; BBK82_39875 [ANZ41220.1]; BBK82_38100 [ANZ40939.1]
GH4 (3): BBK82_01685 [ANZ34976.1]; BBK82_43095 [ANZ41731.1]; BBK82_12165 [ANZ36714.1]
GH5 (6): BBK82_00065 [ANZ42376.1]; BBK82_30445 [ANZ39721.1]; BBK82_45255 [ANZ42076.1]; BBK82_37940 [ANZ43360.1]; BBK82_04670 [ANZ35479.1]; BBK82_01160 [ANZ34894.1]
GH5+CBM2 (1): BBK82_33585 [ANZ40233.1]
GH6 (1): BBK82_31970 [ANZ43178.1]
GH6+CBM2 (2): BBK82_39880 [ANZ41221.1]; BBK82_39405 [ANZ41148.1]
GH9 (1): BBK82_21305 [ANZ38226.1]
GH9+CBM3+CBM3 (1): BBK82_39205 [ANZ41122.1]
GH10 (2): BBK82_39845 [ANZ43410.1]; BBK82_39840 [ANZ43409.1]
GH10+CBM2 (2): BBK82_34060 [ANZ40310.1]; BBK82_39410 [ANZ43396.1]
GH11 (1): BBK82_34695 [ANZ40404.1]
GH12 (2): BBK82_34710 [ANZ40407.1]; BBK82_39665 [ANZ43404.1]
GH13 (9): BBK82_21075 [ANZ42908.1]; BBK82_04000 [ANZ35374.1]; BBK82_00420 [ANZ42389.1]; BBK82_28005 [ANZ39324.1]; BBK82_04845 [ANZ42493.1]; BBK82_29475 [ANZ39568.1]; BBK82_41135 (fragment) [ANZ43454.1]; BBK82_06320 [ANZ35753.1]; BBK82_21080 [ANZ42909.1]
GH13+CBM41+CBM41+CBM48+GH13 (1): BBK82_04525 [ANZ35453.1]
GH15 (2): BBK82_12240 [ANZ36724.1]; BBK82_15945 [ANZ37329.1]
GH16+CBM13 (1): BBK82_28655 [ANZ39430.1]
GH16+CBM6 (1): BBK82_05420 [ANZ35602.1]
GH18 (5): BBK82_15600 [ANZ42772.1]; BBK82_40850 [ANZ41373.1]; BBK82_04680 [ANZ35481.1]; BBK82_18355 [ANZ37726.1]; BBK82_18715 [ANZ37792.1]
GH18+CBM13 (1): BBK82_40960 [ANZ41390.1]
GH18+CBM5 (1): BBK82_32130 [ANZ43184.1]
GH19 (1): BBK82_46785 [ANZ42318.1]
GH20 (3): BBK82_11795 [ANZ42669.1]; BBK82_39975 [ANZ41236.1]; BBK82_05340 [ANZ35590.1]
GH20+CBM5 (1): BBK82_06500 [ANZ35787.1]
GH25 (3): BBK82_03425 [ANZ35266.1]; BBK82_29745 [ANZ43132.1]; BBK82_15910 [ANZ37325.1]
GH26 (1): BBK82_33980 [ANZ40297.1]
GH29+CBM32+CBM35+CBM35 (1): BBK82_29185 [ANZ39517.1]
GH30 (2): BBK82_35940 (fragment) [ANZ40597.1]; BBK82_30440 [ANZ43149.1]
GH30+CBM13 (2): BBK82_39035 [ANZ41092.1]; BBK82_39515 [ANZ41165.1]
GH30+CBM32 (1): BBK82_39030 [ANZ41091.1]
GH31 (1): BBK82_39625 [ANZ41182.1]
GH32+CBM13 (1): BBK82_31025 [ANZ39819.1]
GH32+CBM38 (1): BBK82_31015 [ANZ39817.1]
GH36 (3): BBK82_42220 [ANZ41590.1]; BBK82_39615 [ANZ41180.1]; BBK82_24450 [ANZ38744.1]
GH38 (1): BBK82_04675 [ANZ35480.1]
GH39 (2): BBK82_43235 [ANZ41752.1]; BBK82_31150 [ANZ39843.1]
GH42 (3): BBK82_39620 [ANZ41181.1]; BBK82_30450 (fragment) [ANZ39722.1]; BBK82_10900 [ANZ36501.1]
GH43 (2): BBK82_42275 [ANZ41600.1]; BBK82_30425 [ANZ43148.1]
GH43+CBM42 (3): BBK82_30415 [ANZ43146.1]; BBK82_42270 [ANZ41599.1]; BBK82_42265 [ANZ41598.1]
GH43+CBM66 (1): BBK82_34175 [ANZ43237.1]
GH43+CBM91 (2): BBK82_39610 (fragment) [ANZ43402.1]; BBK82_39835 [ANZ41214.1]
GH43+GH43 (1): BBK82_39360 [ANZ41144.1]
GH51 (2): BBK82_30410 [ANZ39718.1]; BBK82_39550 [ANZ41169.1]
GH57 (1): BBK82_21185 [ANZ38203.1]
GH64 (1): BBK82_45055 [ANZ42043.1]
GH64+CBM13 (1): BBK82_05625 [ANZ35633.1]
GH65 (1): BBK82_45035 [ANZ42040.1]
GH76 (3): BBK82_15555 [ANZ42769.1]; BBK82_35125 [ANZ43269.1]; BBK82_34180 [ANZ43238.1]
GH77 (1): BBK82_27990 [ANZ39322.1]
GH81+CBM6 (1): BBK82_38145 (fragment) [ANZ40946.1]
GH85 (1): BBK82_28265 [ANZ39368.1]
GH88 (1): BBK82_28785 [ANZ39452.1]
GH92 (4): BBK82_21160 [ANZ38198.1]; BBK82_32825 [ANZ40111.1]; BBK82_46770 [ANZ43613.1]; BBK82_29645 [ANZ43128.1]
GH94 (1): BBK82_33610 [ANZ40238.1]
GH95 (2): BBK82_39685 [ANZ41192.1]; BBK82_46170 [ANZ42231.1]
GH95+CBM13 (1): BBK82_39425 [ANZ41150.1]
GH97+CBM51 (1): BBK82_32075 [ANZ39995.1]
GH114 (2): BBK82_12650 [ANZ36792.1]; BBK82_43115 [ANZ43508.1]
GH115 (1): BBK82_39850 [ANZ41215.1]
GH128 (1): BBK82_34025 [ANZ40304.1]
GH130 (1): BBK82_35480 [ANZ40523.1]
GH142 (1): BBK82_33515 [ANZ40222.1]
GH146 (1): BBK82_39445 (fragment) [ANZ41153.1]
GH146+CBMnc (1): BBK82_41750 [ANZ41514.1]
GH171 (1): BBK82_12795 [ANZ36816.1]
GH184 (2): BBK82_08760 [ANZ36143.1]; BBK82_08375 [ANZ36082.1]
GH193 (1): BBK82_34205 [ANZ40333.1]
GHnc (10): BBK82_15800 [ANZ42776.1]; BBK82_37675 [ANZ40868.1]; BBK82_10290 [ANZ36392.1]; BBK82_15155 [ANZ37205.1]; BBK82_07190 [ANZ35901.1]; BBK82_17250 [ANZ37538.1]; BBK82_31410 [ANZ39884.1]; BBK82_10360 [ANZ36406.1]; BBK82_15265 [ANZ37222.1]; BBK82_29585 [ANZ39583.1]
GHnc+CBM50 (1): BBK82_11610 [ANZ36615.1]
GT1 (16): BBK82_20335 [ANZ38058.1]; BBK82_47010 (fragment) [ANZ42354.1]; BBK82_46535 [ANZ43601.1]; BBK82_20420 [ANZ38074.1]; BBK82_32255 [ANZ40020.1]; BBK82_47095 [ANZ43624.1]; BBK82_31730 [ANZ39935.1]; BBK82_42560 [ANZ41645.1]; BBK82_32250 [ANZ40019.1]; BBK82_22515 [ANZ38421.1]; BBK82_36030 (fragment) [ANZ43295.1]; BBK82_33510 [ANZ40221.1]; BBK82_38350 (fragment) [ANZ40979.1]; BBK82_20330 [ANZ38057.1]; BBK82_23920 [ANZ38654.1]; BBK82_08340 [ANZ36076.1]
GT2 (18): BBK82_06450 [ANZ35778.1]; BBK82_02985 [ANZ35185.1]; BBK82_13750 [ANZ36977.1]; BBK82_20455 [ANZ38080.1]; BBK82_32845 [ANZ40115.1]; BBK82_19140 [ANZ42860.1]; BBK82_07855 [ANZ42570.1]; BBK82_06195 [ANZ42526.1]; BBK82_13695 [ANZ42714.1]; BBK82_19155 [ANZ42862.1]; BBK82_44610 [ANZ41970.1]; BBK82_46410 (fragment) [ANZ43594.1]; BBK82_13730 [ANZ42716.1]; BBK82_41025 [ANZ41402.1]; BBK82_46415 [ANZ43595.1]; BBK82_13760 [ANZ36978.1]; BBK82_42490 [ANZ41634.1]; BBK82_08330 [ANZ36074.1]
GT2+GTnc (2): BBK82_14220 [ANZ37053.1]; BBK82_19125 [ANZ37860.1]
GT4 (28): BBK82_16700 [ANZ37442.1]; BBK82_46465 [ANZ42273.1]; BBK82_46405 [ANZ42264.1]; BBK82_02210 [ANZ35060.1]; BBK82_27085 [ANZ39193.1]; BBK82_32885 [ANZ40121.1]; BBK82_42610 (fragment) [ANZ41654.1]; BBK82_03205 [ANZ35225.1]; BBK82_46435 [ANZ42268.1]; BBK82_19150 [ANZ42861.1]; BBK82_30500 [ANZ39732.1]; BBK82_17095 [ANZ37513.1]; BBK82_43930 (fragment) [ANZ41855.1]; BBK82_06690 [ANZ35820.1]; BBK82_19145 [ANZ37863.1]; BBK82_44585 [ANZ41966.1]; BBK82_21180 [ANZ38202.1]; BBK82_19120 [ANZ37859.1]; BBK82_29805 [ANZ43133.1]; BBK82_27655 [ANZ39273.1]; BBK82_42565 [ANZ41646.1]; BBK82_17090 [ANZ37512.1]; BBK82_07870 [ANZ35999.1]; BBK82_44590 [ANZ41967.1]; BBK82_03990 [ANZ35373.1]; BBK82_33165 [ANZ40164.1]; BBK82_11070 [ANZ36525.1]; BBK82_32890 [ANZ40122.1]
GT4+GT2 (1): BBK82_29500 [ANZ43124.1]
GT9 (1): BBK82_32850 [ANZ40116.1]
GT20 (1): BBK82_12235 [ANZ36723.1]
GT28 (1): BBK82_22975 [ANZ42959.1]
GT35 (1): BBK82_21090 [ANZ38186.1]
GT39 (1): BBK82_10530 [ANZ36432.1]
GT51 (3): BBK82_27930 [ANZ43082.1]; BBK82_12985 [ANZ36850.1]; BBK82_29740 [ANZ39607.1]
GT81 (1): BBK82_09595 [ANZ36279.1]
GT87 (7): BBK82_24165 [ANZ38700.1]; BBK82_29545 [ANZ39576.1]; BBK82_42000 (fragment) [ANZ41554.1]; BBK82_26450 [ANZ39088.1]; BBK82_09785 [ANZ36309.1]; BBK82_26455 [ANZ39089.1]; BBK82_37380 [ANZ40820.1]
GT119 (2): BBK82_22970 [ANZ38498.1]; BBK82_14390 [ANZ37079.1]
GTnc (2): BBK82_46460 [ANZ43596.1]; BBK82_03435 [ANZ35268.1]
PL1 (6): BBK82_35435 [ANZ40518.1]; BBK82_35425 [ANZ40517.1]; BBK82_37750 [ANZ40879.1]; BBK82_35440 [ANZ40519.1]; BBK82_35430 [ANZ43278.1]; BBK82_39470 [ANZ41158.1]
PL1+CE8 (1): BBK82_39500 [ANZ41163.1]
PL3 (1): BBK82_39475 [ANZ43398.1]
PL6 (1): BBK82_04255 [ANZ35410.1]
PL11 (2): BBK82_00385 [ANZ42386.1]; BBK82_42260 [ANZ41597.1]
PL31 (1): BBK82_32005 [ANZ43180.1]
PL42 (1): BBK82_39695 [ANZ43405.1]
PLnc (2): BBK82_31085 [ANZ39831.1]; BBK82_15975 [ANZ37334.1]
CE1 (1): BBK82_00470 [ANZ34776.1]
CE1+CBM2 (1): BBK82_39420 [ANZ41149.1]
CE3+CBM2 (1): BBK82_39385 [ANZ43393.1]
CE3+GH5+CBM2 (1): BBK82_42255 [ANZ41596.1]
CE4 (1): BBK82_40500 [ANZ41317.1]
CE7 (1): BBK82_39660 [ANZ41188.1]
CE9 (2): BBK82_15620 [ANZ37275.1]; BBK82_12055 [ANZ36692.1]
CE14 (3): BBK82_10025 [ANZ36350.1]; BBK82_46530 [ANZ43600.1]; BBK82_09670 [ANZ36291.1]
CEnc+CBM13 (1): BBK82_39435 [ANZ43397.1]
CEnc+CBM2 (1): BBK82_39430 [ANZ41151.1]
AA10 (3): BBK82_44960 [ANZ42026.1]; BBK82_00475 [ANZ34777.1]; BBK82_46825 [ANZ43615.1]
AA10+CBM12 (2): BBK82_20200 [ANZ38034.1]; BBK82_40100 [ANZ41257.1]
AA10+CBM2 (1): BBK82_39460 [ANZ41156.1]
CBM2 (4): BBK82_39680 [ANZ41191.1]; BBK82_43480 [ANZ41787.1]; BBK82_34055 [ANZ40309.1]; BBK82_26370 [ANZ39076.1]
CBM2+CE2 (1): BBK82_39585 (fragment) [ANZ43401.1]
CBM2+GH18 (4): BBK82_16165 [ANZ42784.1]; BBK82_29210 [ANZ39521.1]; BBK82_28980 [ANZ39483.1]; BBK82_20060 [ANZ38011.1]
CBM2+GH43+CBM91 (1): BBK82_39370 [ANZ41146.1]
CBM2+GH48 (1): BBK82_39465 [ANZ41157.1]
CBM2+GH5+CBM46 (2): BBK82_39200 [ANZ41121.1]; BBK82_39605 [ANZ41179.1]
CBM2+GH6 (1): BBK82_39450 [ANZ41154.1]
CBM3+GHnc (1): BBK82_39970 [ANZ41235.1]
CBM4+GH9+CBM2 (1): BBK82_39340 [ANZ41141.1]
CBM6+CBM13 (2): BBK82_39760 [ANZ41201.1]; BBK82_39790 [ANZ41206.1]
CBM12 (1): BBK82_32155 [ANZ40006.1]
CBM12+CBM12+GH19 (1): BBK82_46790 [ANZ43614.1]
CBM13 (8): BBK82_46285 [ANZ42250.1]; BBK82_26770 [ANZ39140.1]; BBK82_19665 [ANZ37943.1]; BBK82_39785 [ANZ41205.1]; BBK82_39690 [ANZ41193.1]; BBK82_46830 [ANZ42325.1]; BBK82_46280 [ANZ42249.1]; BBK82_01325 [ANZ34918.1]
CBM13+CBM13 (1): BBK82_18235 [ANZ37707.1]
CBM13+GH141 (1): BBK82_39400 [ANZ43395.1]
CBM13+GH26 (1): BBK82_38055 [ANZ43363.1]
CBM13+GH43 (1): BBK82_30420 [ANZ43147.1]
CBM13+GH55 (1): BBK82_29250 [ANZ43118.1]
CBM13+GH62 (1): BBK82_44245 [ANZ43541.1]
CBM13+PL9 (1): BBK82_37760 [ANZ40881.1]
CBM16+GH18 (1): BBK82_04185 [ANZ35404.1]
CBM32 (4): BBK82_13270 [ANZ36902.1]; BBK82_29360 [ANZ39547.1]; BBK82_11025 [ANZ36518.1]; BBK82_29370 (fragment) [ANZ39549.1]
CBM32+CBM32+GH16 (1): BBK82_28260 [ANZ39367.1]
CBM32+CBM32+GH87 (2): BBK82_40270 [ANZ41284.1]; BBK82_40275 [ANZ41285.1]
CBM32+GH158+CBM32 (2): BBK82_38075 [ANZ40934.1]; BBK82_31610 [ANZ39913.1]
CBM32+GH55 (2): BBK82_31600 [ANZ39911.1]; BBK82_38090 [ANZ40937.1]
CBM32+GH8 (1): BBK82_44400 [ANZ41937.1]
CBM35 (3): BBK82_42240 [ANZ41594.1]; BBK82_34470 [ANZ40372.1]; BBK82_27265 [ANZ39218.1]
CBM35+CBM35+CBM35+GH87 (1): BBK82_34595 [ANZ40390.1]
CBM35+CBM35+GH31 (1): BBK82_37815 [ANZ40891.1]
CBM35+PL1 (1): BBK82_37755 [ANZ40880.1]
CBM35+PL11 (1): BBK82_30435 [ANZ39720.1]
CBM48+GH13 (6): BBK82_21065 [ANZ38183.1]; BBK82_37985 [ANZ40918.1]; BBK82_42655 [ANZ41662.1]; BBK82_28010 [ANZ39325.1]; BBK82_21115 [ANZ38190.1]; BBK82_28000 [ANZ39323.1]
CBM50 (2): BBK82_40995 [ANZ41397.1]; BBK82_25140 [ANZ38865.1]
CBM51+GH2+CBMnc+GH2 (1): BBK82_45450 [ANZ42111.1]
CBM56+GH55 (1): BBK82_26125 [ANZ39031.1]
CBM63 (2): BBK82_39575 [ANZ41174.1]; BBK82_37935 [ANZ40910.1]
CBM67+GH78 (1): BBK82_39185 [ANZ41118.1]
CBMnc (2): BBK82_43005 [ANZ41718.1]; BBK82_25105 [ANZ38858.1]
CBMnc+CBMnc (1): BBK82_38040 [ANZ40928.1]
CBMnc+GH92 (1): BBK82_20520 [ANZ38091.1]

Together, these records describe Lentzea guizhouensis DHS C013.